L-methionine biosynthesis via salvage pathway in Elsinoe australis

Class: Amino-acid biosynthesis. Proteins placed by automatic annotation (unreviewed entries).

Sub-pathway: S-methyl-5-thio-alpha-D-ribose 1-phosphate from S-methyl-5'-thioadenosine (phosphorylase route)
Step 1 of 1: S-methyl-5'-thioadenosine phosphorylase (EC 2.4.2.28). Genes: B9Z65_328 (A0A2P7ZQA0)
  S-methyl-5'-thioadenosine + phosphate = 5-(methylsulfanyl)-alpha-D-ribose 1-phosphate + adenine [RHEA:11852]

Sub-pathway: L-methionine from S-methyl-5-thio-alpha-D-ribose 1-phosphate
Step 1 of 6: S-methyl-5-thioribose-1-phosphate isomerase (EC 5.3.1.23). Genes: MRI1 (B9Z65_9103, A0A2P8ABR5)
  5-(methylsulfanyl)-alpha-D-ribose 1-phosphate = 5-(methylsulfanyl)-D-ribulose 1-phosphate [RHEA:19989]
Step 2 of 6: methylthioribulose 1-phosphate dehydratase (EC 4.2.1.109). Genes: MDE1 (B9Z65_608, A0A2P8AJ08)
  5-(methylsulfanyl)-D-ribulose 1-phosphate = 5-methylsulfanyl-2,3-dioxopentyl phosphate + H2O [RHEA:15549]
Step 5 of 6: acireductone dioxygenase (Ni(2+)-requiring) (EC 1.13.11.53); acireductone dioxygenase (Fe(2+)-requiring) (EC 1.13.11.54). Genes: ADI1 (B9Z65_5264, A0A2P7ZDJ7)
  1,2-dihydroxy-5-(methylsulfanyl)pent-1-en-3-one + O2 = 3-(methylsulfanyl)propanoate + CO + formate + 2 H(+) [RHEA:14161]
  1,2-dihydroxy-5-(methylsulfanyl)pent-1-en-3-one + O2 = 4-methylsulfanyl-2-oxobutanoate + formate + 2 H(+) [RHEA:24504]
